A KEGG organism pathway
Organism: Lipotes vexillifer (Yangtze River dolphin) (Eukaryotes > Animals > Mammals > Artiodactyla)
Projected from a reference pathway through KEGG orthologs, so not all of it need apply to this organism.

Interactions and regulation (reference wiring, genes placed by orthology)
  Ultra-long-chain omega-hydroxy fatty acid binds the complex of KRT80 group (KRT80, KRT85, KRT86, KRT7, KRT5, KRT8, KRT78, KRT4, KRT79, KRT83, KRT84, KRT6C, KRT6A, 103087354 [KRT2]) + DSG1/DSG2/DSG3.

Genes
  SPTLC2 (103068541): serine palmitoyltransferase 2 [K00654; EC 2.3.1.50]
  SPTLC1 (103083497): serine palmitoyltransferase 1-like [K00654; EC 2.3.1.50]
  SPTLC3 (103088252): serine palmitoyltransferase 3 [K00654; EC 2.3.1.50]
  UGCG (103088786): ceramide glucosyltransferase [K00720; EC 2.4.1.80]
  GBA1 (103091021): glucosylceramidase isoform X1 [K01201; EC 3.2.1.45]
  FURIN (103076349): furin isoform X1 [K01349; EC 3.4.21.75]
  CAPN1 (103069107): calpain-1 catalytic subunit isoform X1 [K01367; EC 3.4.22.52]
  BLMH (103089598): bleomycin hydrolase isoform X1 [K01372; EC 3.4.22.40]
  PADI6 (103077547): protein-arginine deiminase type-6 [K01481; EC 3.5.3.15]
  PADI1 (103077825): protein-arginine deiminase type-1 [K01481; EC 3.5.3.15]
  PADI2 (103078103): protein-arginine deiminase type-2 [K01481; EC 3.5.3.15]
  HAL (103072203): histidine ammonia-lyase isoform X1 [K01745; EC 4.3.1.3]
  PPP2R1B (103068746): serine/threonine-protein phosphatase 2A 65 kDa regulatory subunit A beta isoform isoform X1 [K03456]
  PPP2R1A (103082213): serine/threonine-protein phosphatase 2A 65 kDa regulatory subunit A alpha isoform-like isoform X1 [K03456]
  PPP2R2C (103070944): serine/threonine-protein phosphatase 2A 55 kDa regulatory subunit B gamma isoform [K04354]
  PPP2R2B (103075527): serine/threonine-protein phosphatase 2A 55 kDa regulatory subunit B beta isoform isoform X1 [K04354]
  PPP2R2A (103085298): serine/threonine-protein phosphatase 2A 55 kDa regulatory subunit B alpha isoform isoform X1 [K04354]
  PPP2R2D (103090378): serine/threonine-protein phosphatase 2A 55 kDa regulatory subunit B delta isoform [K04354]
  PPP2CA (103074714): serine/threonine-protein phosphatase 2A catalytic subunit alpha isoform [K04382; EC 3.1.3.16]
  PPP2CB (103086967): serine/threonine-protein phosphatase 2A catalytic subunit beta isoform [K04382; EC 3.1.3.16]
  KDSR (103077567): 3-ketodihydrosphingosine reductase isoform X1 [K04708; EC 1.1.1.102]
  TGM1 (103074098): LOW QUALITY PROTEIN: protein-glutamine gamma-glutamyltransferase K [K05619; EC 2.3.2.13]
  TGM3 (103084172): protein-glutamine gamma-glutamyltransferase E [K05620; EC 2.3.2.13]
  TGM5 (103085096): LOW QUALITY PROTEIN: protein-glutamine gamma-glutamyltransferase 5 [K05622; EC 2.3.2.13]
  ABCA12 (103084789): ATP-binding cassette, subfamily A (ABC1), member 12 [K05646]
  TJP1 (103090553): tight junction protein 1 [K05701]
  CLDN10 (103070807): claudin-10 isoform X1 [K06087]
  CLDN25 (103071645): LOW QUALITY PROTEIN: claudin 25 [K06087]
  CLDN24 (103071885): putative claudin-24 [K06087]
  CLDN1 (103076456): claudin-1 [K06087]
  CLDN4 (103077417): claudin-4 [K06087]
  CLDN3 (103077686): claudin-3 [K06087]
  CLDN6 (103078837): claudin-6 [K06087]
  CLDN9 (103079108): claudin-9 [K06087]
  CLDN5 (103079782): claudin-5 [K06087]
  CLDN7 (103080036): claudin-7 [K06087]
  CLDN20 (103080279): claudin-20 [K06087]
  CLDN19 (103081675): claudin-19 isoform X1 [K06087]
  CLDN2 (103081857): claudin-2 [K06087]
  CLDN22 (103082448): LOW QUALITY PROTEIN: claudin 22 [K06087]
  CLDN14 (103083022): claudin-14 [K06087]
  CLDN18 (103084536): claudin-18 isoform X1 [K06087]
  CLDN12 (103085227): claudin-12 [K06087]
  CLDN16 (103085746): claudin-16 [K06087]
  CLDN8 (103087919): claudin-8 [K06087]
  CLDN11 (103088052): claudin-11 [K06087]
  CLDN17 (103088190): claudin-17 [K06087]
  CLDN15 (103090271): claudin-15 [K06087]
  CLDN23 (103091140): claudin-23 [K06087]
  OCLN (103089356): occludin isoform X1 [K06088]
  COL4A6 (103070575): collagen alpha-6(IV) chain [K06237]
  COL4A3 (103074830): collagen alpha-3(IV) chain [K06237]
  COL4A4 (103078804): collagen alpha-4(IV) chain [K06237]
  COL4A1 (103088369): collagen alpha-1(IV) chain [K06237]
  COL4A2 (103089438): collagen alpha-2(IV) chain [K06237]
  COL4A5 (103091674): collagen alpha-5(IV) chain isoform X1 [K06237]
  LAMA5 (103073424): laminin subunit alpha-5 [K06240]
  LAMA3 (103084753): laminin subunit alpha-3 [K06240]
  LAMB3 (103087166): laminin subunit beta-3 [K06244]
  LAMC2 (103090274): laminin subunit gamma-2 [K06246]
  ITGA6 (103078101): integrin alpha-6 [K06485]
  ITGB4 (103077180): integrin beta-4 [K06525]
  DSG1 (103087552): desmoglein 1 [K07596]
  DSG2 (103082491): desmoglein-2 [K07597]
  DSG3 (103082211): desmoglein 3 [K07598]
  COL17A1 (103086616): collagen alpha-1(XVII) chain [K07603]
  KRT32 (103073536): type I keratin, acidic [K07604]
  KRT35 (103073810): type I keratin, acidic [K07604]
  KRT36 (103074087): type I keratin, acidic [K07604]
  KRT16 (103074357): type I keratin, acidic [K07604]
  103074638: type I keratin, acidic [K07604]
  KRT18 (103080074): type I keratin, acidic [K07604]
  KRT24 (103085834): type I keratin, acidic [K07604]
  KRT12 (103086118): type I keratin, acidic [K07604]
  103087122: type I keratin, acidic [K07604]
  KRT13 (103087403): type I keratin, acidic [K07604]
  KRT15 (103087673): type I keratin, acidic [K07604]
  KRT19 (103087949): type I keratin, acidic [K07604]
  KRT14 (103088220): type I keratin, acidic [K07604]
  KRT17 (103088494): type I keratin, acidic [K07604]
  KRT80 (103078172): type II keratin, basic [K07605]
  KRT85 (103078641): type II keratin, basic [K07605]
  KRT86 (103078920): type II keratin, basic [K07605]
  KRT7 (103079196): type II keratin, basic [K07605]
  KRT5 (103079482): type II keratin, basic [K07605]
  KRT8 (103079813): type II keratin, basic [K07605]
  KRT78 (103080347): type II keratin, basic [K07605]
  KRT4 (103080633): type II keratin, basic [K07605]
  KRT79 (103082545): type II keratin, basic [K07605]
  KRT83 (103086529): type II keratin, basic [K07605]
  KRT84 (103086801): type II keratin, basic [K07605]
  KRT6C (103087070): type II keratin, basic [K07605]
  103087354: type II keratin, basic [K07605]
  KRT6A (103087623): type II keratin, basic [K07605]
  PRSS8 (103075716): prostasin isoform X1 [K08664; EC 3.4.21.-]
  ST14 (103071841): suppressor of tumorigenicity 14 protein homolog [K08670; EC 3.4.21.109]
  PCSK6 (103075898): proprotein convertase subtilisin/kexin type 6 [K08672; EC 3.4.21.-]
  EPHX2 (103082628): bifunctional epoxide hydrolase 2 [K08726; EC 3.3.2.10, 3.1.3.76]
  SLC27A4 (103068426): solute carrier family 27 (fatty acid transporter), member 1/4 [K08745; EC 6.2.1.-]
  SLC27A1 (103078483): solute carrier family 27 (fatty acid transporter), member 1/4 [K08745; EC 6.2.1.-]
  ELOVL1 (103080456): elongation of very long chain fatty acids protein 1 isoform X1 [K10247; EC 2.3.1.199]
  ELOVL4 (103083406): elongation of very long chain fatty acids protein 4 [K10249; EC 2.3.1.199]
  DSP (103080449): desmoplakin isoform X1 [K10381]
  DST (103088709): dystonin [K10382]
  EVPL (103073498): envoplakin [K10383]
  LORICRIN (103071681): loricrin [K10385]
  PPL (103091558): periplakin [K10386]
  PKP1 (103091291): plakophilin 1 [K10387]
  PLEC (103076392): plectin [K10388]
  PPP2R3A (103086552): serine/threonine-protein phosphatase 2A regulatory subunit B'' subunit alpha isoform X1 [K11583]
  PPP2R3B (103087752): serine/threonine-protein phosphatase 2A regulatory subunit B'' subunit beta [K11583]
  PPP2R3C (103090518): serine/threonine-protein phosphatase 2A regulatory subunit B'' subunit gamma isoform X1 [K11583]
  PPP2R5E (103069560): serine/threonine-protein phosphatase 2A 56 kDa regulatory subunit epsilon isoform isoform X1 [K11584]
  PPP2R5B (103074623): serine/threonine-protein phosphatase 2A 56 kDa regulatory subunit beta isoform isoform X1 [K11584]
  PPP2R5A (103077162): serine/threonine-protein phosphatase 2A 56 kDa regulatory subunit alpha isoform [K11584]
  PPP2R5D (103079037): serine/threonine-protein phosphatase 2A 56 kDa regulatory subunit delta isoform isoform X1 [K11584]
  PPP2R5C (103087914): serine/threonine-protein phosphatase 2A 56 kDa regulatory subunit gamma isoform isoform X1 [K11584]
  PKP2 (103084859): plakophilin-2 [K12642]
  ABHD5 (103081885): 1-acylglycerol-3-phosphate O-acyltransferase ABHD5 [K13699; EC 2.3.1.51]
  COL7A1 (103081535): collagen alpha-1(VII) chain [K16628]
  PNPLA1 (103087327): patatin-like phospholipase domain-containing protein 1 [K16813; EC 2.3.1.296]
  GBA2 (103086642): non-lysosomal glucosylceramidase [K17108; EC 3.2.1.45]
  S100A10 (103068543): protein S100-A10 [K17274]
  CYP4F22 (103078959): cytochrome P450 4F22-like [K17731; EC 1.14.14.177]
  S100A8 (103091510): protein S100-A8 [K21127]
  S100A9 (103072235): protein S100-A9 [K21128]
  EPHX3 (103086935): epoxide hydrolase 3 [K22368; EC 3.3.2.10]
  CDSN (103076773): corneodesmosin [K23457]
  S100A1 (103070580): protein S100-A1 [K23758]
  S100A2 (103069483): protein S100-A2 [K23759]
  S100A3 (103069209): protein S100-A3 [K23760]
  S100A4 (103068744): protein S100-A4 [K23761]
  S100A5 (103072508): protein S100-A5 [K23762]
  S100A6 (103068285): protein S100-A6 [K23764]
  S100A11 (103068817): protein S100-A11/13 [K23765]
  S100A13 (103070314): protein S100-A11/13 [K23765]
  103082768: protein S100-A11/13 [K23765]
  103084422: protein S100-A11/13 [K23765]
  S100A12 (103091234): protein S100-A12 [K23766]
  S100A16 (103069763): protein S100-A16 [K23768]
  SDR9C7 (103079817): short-chain dehydrogenase/reductase family 9C member 7 [K24425; EC 1.1.1.-]
  ASPRV1 (103070186): retroviral-like aspartic protease 1 [K24552; EC 3.4.23.-]
  CERS3 (103082414): ceramide synthase 3 [K24622; EC 2.3.1.297, 2.3.1.298]
  IVL (103069103): involucrin [K28330]
  KAZN (103088559): kazrin [K28344]
  PKP3 (103075214): plakophilin 3 [K28841]

Name of this pathway: Cornified envelope formation - Lipotes vexillifer (Yangtze River dolphin)
KEGG pathway lve04382
Class: Organismal Systems > Development and regeneration
